A KEGG organism pathway
Organism: Enhydra lutris kenyoni (northern sea otter) (Eukaryotes > Animals > Mammals > Carnivora)
Derived from the reference map by orthology, which does not show that the pathway is active here.

## Interactions and regulation (reference wiring, genes placed by orthology)
* 111142456 [LAMA1_2]/111147662 [LAMA1_2] binds DAG1.
* DAG1 binds DAG1.
* 111159968 [SSPN] binds the complex of 111141155 [SGCD] + 111159921 [SGCG]/111144542 [SGCZ] + 111149236 [SGCB] + 111151581 [SGCA]/111147298 [SGCE].
* The complex of 111141155 [SGCD] + 111159921 [SGCG]/111144542 [SGCZ] + 111149236 [SGCB] + 111151581 [SGCA]/111147298 [SGCE] binds DAG1.
* 111144224 [CAV3] binds NOS1.
* NOS1 binds the complex of 111141636 [SNTA]/111146652 [SNTB] + 111142434 [DTNA].
* Calcium cation activates 111144745 [RYR2].
* 111142447 [CDH2] binds 111142447 [CDH2].
* 111159001 [CTNNB1] activates 111141244 [TCF7] group (111141244 [TCF7], 111148131 [TCF7L1], 111145217 [TCF7L2], 111154120 [LEF1]).
* JUP activates 111141244 [TCF7] group.
* 111142491 [DSC2] has lost its interaction with 111142491 [DSC2].
* 111142408 [DSG2] has lost its interaction with 111142408 [DSG2].
* 111142491 [DSC2] has lost its interaction with 111142408 [DSG2].
* 111147558 [GJA1]/111150445 [GJA1] binds 111147558 [GJA1]/111150445 [GJA1].
* 111142408 [DSG2] has lost its interaction with 111142491 [DSC2].

## Genes
* 111159001: catenin beta 1 [K02105]
* 111141244: transcription factor 7 [K02620]
* 111148131: transcription factor 7-like 1 [K04490]
* 111145217: transcription factor 7-like 2 [K04491]
* 111154120: lymphoid enhancer-binding factor 1 [K04492]
* 111159674: voltage-dependent calcium channel L type alpha-1C [K04850]
* 111143738: voltage-dependent calcium channel L type alpha-1D [K04851]
* 111150407: voltage-dependent calcium channel L type alpha-1F [K04853]
* 111150995: voltage-dependent calcium channel L type alpha-1S [K04857]
* 111155265: voltage-dependent calcium channel alpha-2/delta-1 [K04858]
* 111144160: voltage-dependent calcium channel alpha-2/delta-2 [K04859]
* 111144138: voltage-dependent calcium channel alpha-2/delta-3 [K04860]
* 111159692: voltage-dependent calcium channel alpha-2/delta-4 [K04861]
* 111151650: voltage-dependent calcium channel beta-1 [K04862]
* 111155505: voltage-dependent calcium channel beta-2 [K04863]
* 111157805: voltage-dependent calcium channel beta-3 [K04864]
* 111141476: voltage-dependent calcium channel beta-4 [K04865]
* 111158207: voltage-dependent calcium channel gamma-1 [K04866]
* 111157697: voltage-dependent calcium channel gamma-2 [K04867]
* 111162323: voltage-dependent calcium channel gamma-3 [K04868]
* 111158195: voltage-dependent calcium channel gamma-4 [K04869]
* 111158197: voltage-dependent calcium channel gamma-5 [K04870]
* 111139628: voltage-dependent calcium channel gamma-6 [K04871]
* 111139627: voltage-dependent calcium channel gamma-7 [K04872]
* 111139592: voltage-dependent calcium channel gamma-8 [K04873]
* 111144745: ryanodine receptor 2 [K04962]
* 111142456: laminin, alpha 1/2 [K05637]
* 111147662: laminin, alpha 1/2 [K05637]
* 111140819: catenin alpha-1 [K05691]
* 111144805: catenin alpha-3 [K05691]
* 111148019: catenin alpha-2 isoform X1 [K05691]
* 111145734: actin, cytoplasmic 1 [K05692]
* 111160249: actin, cytoplasmic 2 [K05692]
* 111155558: integrin beta-1 isoform X1 [K05719]
* 111148610: sodium/calcium exchanger 3 isoform X1 [K05849]
* 111158430: sodium/calcium exchanger 1 isoform X1 [K05849]
* 111160727: sodium/calcium exchanger 2 [K05849]
* 111156353: sarcoplasmic/endoplasmic reticulum calcium ATPase 2 isoform X1 [K05853; EC 7.2.2.10]
* 111158763: sarcoplasmic/endoplasmic reticulum calcium ATPase 3 isoform X1 [K05853; EC 7.2.2.10]
* 111159008: LOW QUALITY PROTEIN: sarcoplasmic/endoplasmic reticulum calcium ATPase 3-like [K05853; EC 7.2.2.10]
* 111162286: sarcoplasmic/endoplasmic reticulum calcium ATPase 1 isoform X1 [K05853; EC 7.2.2.10]
* DAG1 (111144250): dystroglycan 1 [K06265]
* 111158126: integrin alpha-IIb isoform X1 [K06476]
* 111140770: integrin alpha-1 [K06480]
* 111141135: integrin alpha-2 [K06481]
* 111151764: integrin alpha-3 [K06482]
* 111160297: integrin alpha-4 isoform X1 [K06483]
* 111157949: integrin alpha-5 isoform X1 [K06484]
* 111144193: integrin alpha-6 isoform X1 [K06485]
* 111155043: integrin alpha-V isoform X1 [K06487]
* 111158107: integrin beta-3 [K06493]
* 111160262: integrin beta-4 [K06525]
* 111160156: integrin alpha-7 isoform X1 [K06583]
* 111155529: integrin alpha 8 [K06584]
* 111159088: integrin alpha 9 [K06585]
* 111162005: integrin alpha 10 [K06586]
* 111153129: integrin alpha 11 [K06587]
* 111155029: integrin beta 5 [K06588]
* 111142308: integrin beta-6 isoform X1 [K06589]
* 111157851: integrin beta-7 [K06590]
* 111147337: integrin beta-8 [K06591]
* 111142447: cadherin-2 [K06736]
* 111147558: gap junction alpha-1 protein [K07372]
* 111150445: gap junction alpha-1 protein-like [K07372]
* 111142408: desmoglein 2 [K07597]
* 111142491: desmocollin-2 [K07601]
* 111153536: desmin [K07610]
* JUP (111151683): junction plakoglobin [K10056]
* DSP (111156714): desmoplakin isoform X1 [K10381]
* 111141155: delta-sarcoglycan [K12563]
* 111159921: gamma-sarcoglycan [K12564]
* 111151581: alpha-sarcoglycan [K12565]
* 111149236: beta-sarcoglycan [K12566]
* 111139159: emerin [K12569]
* 111138934: lamin A/C [K12641]
* 111161331: plakophilin 2 [K12642]
* 111144224: caveolin 3 [K12959]
* NOS1 (111156411): nitric oxide synthase, brain [K13240; EC 1.14.13.39]
* 111144713: alpha-actinin-2 isoform X1 [K21073]
* ACTN3 (111149655): alpha-actinin-3 isoform X1 [K21073]
* 111159968: sarcospan [K22194]
* 111141636: alpha-syntrophin [K24063]
* 111146652: beta-1-syntrophin [K24064]
* 111142434: dystrobrevin alpha [K26998]
* 111147298: epsilon-sarcoglycan [K27061]
* 111144542: zeta-sarcoglycan [K27062]

This pathway is Arrhythmogenic right ventricular cardiomyopathy - Enhydra lutris kenyoni (northern sea otter).
KEGG pathway elk05412
Class: Human Diseases > Cardiovascular disease
